Organism: Callithrix jacchus

Ligands in cell-cell communication lists:
- HMGB1 (High mobility group protein B1): listed by ConnectomeDB2025; inferred from the human pair; PMID 22842346
- LGALS9: listed by ConnectomeDB2025; inferred from the human pair; PMID 16286920

Receptor: HAVCR2